Organism: Marinactinospora thermotolerans DSM 45154. Proteins placed by automatic annotation (unreviewed entries).

Member: glycerol-3-phosphate dehydrogenase [NAD(P)(+)] (EC 1.1.1.94); glycerol-3-phosphate dehydrogenase (NAD(+)) (EC 1.1.1.8). Genes: gpsA (SAMN02745673_03490, A0A1T4SGH4)
  sn-glycerol 3-phosphate + NAD(+) = dihydroxyacetone phosphate + NADH + H(+) [RHEA:11092]
  sn-glycerol 3-phosphate + NADP(+) = dihydroxyacetone phosphate + NADPH + H(+) [RHEA:11096]

Pathway: glycerophospholipid metabolism (membrane lipid metabolism) in Marinactinospora thermotolerans DSM 45154.
